Organism: Flavobacterium crocinum. Proteins placed by automatic annotation (unreviewed entries).

Sub-pathway: 7,8-dihydroneopterin triphosphate from GTP
Step 1 of 1: GTP cyclohydrolase I (EC 3.5.4.16). Genes: folE (HYN56_12480, A0A2S1YLN5)
  GTP + H2O = 7,8-dihydroneopterin 3'-triphosphate + formate + H(+) [RHEA:17473]

Pathway: 7,8-dihydroneopterin triphosphate biosynthesis (cofactor biosynthesis) in Flavobacterium crocinum.
